Proline degradation in Raineyella fluvialis CBA3103

Genome GCF_009646095.1 (Actinomycetota); 2 of 2 orthologous groups present.

- AdhE, Succinate-semialdehyde dehydrogenase (COG1012; EC 1.2.1.16): Rai3103_RS00190 (WP_228489030.1, 489 aa), Rai3103_RS01460 (WP_153571090.1, 507 aa), Rai3103_RS04110 (WP_153571514.1, 497 aa), Rai3103_RS04700 (WP_153571607.1, 482 aa), Rai3103_RS12065 (WP_228488889.1, 469 aa), Rai3103_RS12100 (WP_153572810.1, 490 aa), Rai3103_RS12630 (WP_153572894.1, 489 aa), Rai3103_RS18365 (WP_277872996.1, 827 aa)
- PutA, Proline dehydrogenase (COG0506; EC 1.5.5.2): Rai3103_RS18365 (WP_277872996.1, 827 aa)
